Biosynthesis of vancomycin group antibiotics - Oleiphilus messinensis
KEGG pathway ome01055
Organism: Oleiphilus messinensis (Prokaryotes > Bacteria > other Gammaproteobacteria > Oleiphilus)
Derived from the reference map by orthology, which does not show that the pathway is active here.
Class: Metabolism > Metabolism of terpenoids and polyketides

Reactions
* dTDP-glucose => dTDP-4-oxo-6-deoxy-D-glucose. dTDP-glucose <=> dTDP-4-oxo-6-deoxy-D-glucose + H2O (R06513, EC 4.2.1.46). Catalysed by dTDP-glucose 4,6-dehydratase: OLMES_2118.
* dTDP-3,4-dioxo-2,6-dideoxy-D-glucose => dTDP-3-amino-2,3,6-trideoxy-4-keto-D-glucose. dTDP-3,4-dioxo-2,6-dideoxy-D-glucose + L-Glutamate <=> dTDP-3-amino-2,3,6-trideoxy-4-keto-D-glucose + 2-Oxoglutarate (R06631, EC 2.6.1.-). Catalysed by dTDP-3-amino-2,3,6-trideoxy-4-keto-D-glucose/dTDP-3-amino-3,4,6-trideoxy-alpha-D-glucose/dTDP-2,6-dideoxy-D-kanosamine transaminase: OLMES_5572.
